One subsystem of EMBL GEMs Desulfatitalea tepidiphila S28bF, a genome-scale metabolic model of Desulfatitalea tepidiphila S28bF: 8 reactions and 5 genes.
The model file names no subsystems; reactions are grouped by the subsystem or pathway that their identifiers have in BiGG, VMH, KEGG or MetaCyc, so a group may be only a fragment of its pathway.

- ATP + CO2 + Ammonium <=> ADP + Carbamoyl phosphate + 2 H+ in the cytosol. Carbamate kinase (EC 2.7.2.2), encoded by WP_054030636.1.
- CO2 + 5,10-Methylenetetrahydrofolate + NADH + Ammonium => Glycine + NAD+ + 5,6,7,8-Tetrahydrofolate in the cytosol. GLYCL 2 (EC 2.1.2.10), encoded by WP_054030700.1.
- H+ + Nitrous oxide + NADH => H2O + NAD+ + Nitrogen in the cytosol. Nitrous oxide reductase (nadh) (EC 1.7.99.6), encoded by WP_054029886.1.
- Menaquinol 8 [cytosol] + Nitrate [periplasm] => Menaquinone 8 [cytosol] + H2O [periplasm] + Nitrite [periplasm]. Nitrate reductase (Menaquinol-8) (periplasm) (EC 1.7.99.4), no gene assigned.
- NADH + 2 Nitric oxide + 2 O2 => H+ + NAD+ + 2 Nitrate in the cytosol. Nitric oxide dioxygenase (EC 1.14.12.17), encoded by WP_083453545.1.
- 4 H+ [cytosol] + Nitrate [cytosol] + 2 Ferrocytochrome C [cytosol] => H2O [cytosol] + Nitrite [cytosol] + 2 H+ [periplasm] + 2 Ferricytochrome c [cytosol]. Nitrate reductase (Cytochrome c) periplasmic, no gene assigned.
- NADPH + 2 Nitric oxide + 2 O2 => H+ + NADP+ + 2 Nitrate in the cytosol. Nitric oxide dioxygenase (EC 1.14.12.17), encoded by WP_083453545.1.
- Menaquinol 8 [cytosol] + 2 Nitric oxide [periplasm] => Menaquinone 8 [cytosol] + H2O [periplasm] + Nitrous oxide [periplasm]. Nitric Oxide reductase (cytochrome b) periplasmic, encoded by WP_054032331.1.

Subsystem: Nitrogen metabolism